Pathway: Nitrotoluene degradation - Metapseudomonas resinovorans
KEGG pathway pre00633
Organism: Metapseudomonas resinovorans (Prokaryotes > Bacteria > other Gammaproteobacteria > Metapseudomonas)
Derived from the reference map by orthology, which does not show that the pathway is active here.
Class: Metabolism > Xenobiotics biodegradation and metabolism

## Reactions
- Trinitrotoluene => 4-Hydroxylamino-2,6-dinitrotoluene. Trinitrotoluene + 2 NADPH + 2 H+ <=> 4-Hydroxylamino-2,6-dinitrotoluene + 2 NADP+ + H2O (R08014, EC 1.-.-.-). Catalysed by N-ethylmaleimide reductase: xenB (PCA10_27390).
- Trinitrotoluene => 4-Hydroxylamino-2,6-dinitrotoluene. Trinitrotoluene + 2 NADH + 2 H+ <=> 4-Hydroxylamino-2,6-dinitrotoluene + 2 NAD+ + H2O (R08017, EC 1.-.-.-). Catalysed by N-ethylmaleimide reductase: xenB.
- Trinitrotoluene => 2-Hydroxylamino-4,6-dinitrotoluene. Trinitrotoluene + 2 NADH + 2 H+ <=> 2-Hydroxylamino-4,6-dinitrotoluene + 2 NAD+ + H2O (R08042, EC 1.-.-.-). Catalysed by N-ethylmaleimide reductase: xenB.

## Compounds on the reference map, across all species
4-Cresol; (S)-Methylmalonate semialdehyde; 2,4-Dinitrotoluene; 2,4-Diaminotoluene; Trinitrotoluene; 4-Hydroxylamino-2,6-dinitrotoluene; 2-Hydroxylamino-4,6-dinitrotoluene; 4-Amino-2,6-dinitrotoluene; 2-Amino-4,6-dinitrotoluene; 2,4-Diamino-6-nitrotoluene; 2,6-Diamino-4-nitrotoluene; 2-Amino-4-nitrotoluene; 2,4-Diamino-6-hydroxylaminotoluene; 2,4,6-Triaminotoluene; 2,4,6-Trihydroxytoluene; 2,4-Dihydroxylamino-6-nitrotoluene; 4-Amino-2-hydroxylamino-6-nitrotoluene; 4,4',6,6'-Tetranitro-2,2'-azoxytoluene; 2,4',6,6'-Tetranitro-2',4-azoxytoluene; 2,2',6,6'-Tetranitro-4,4'-azoxytoluene; 2-Amino-5-hydroxyl-4-hydroxylamino-6-nitrotoluene; 4-Acetamido-2-amino-6-nitrotoluene; 4-Methyl-5-nitrocatechol; 2-Hydroxy-5-methylquinone; 2,4,5-Trihydroxytoluene; cis,cis-2,4-Dihydroxy-5-methyl-6-oxo-2,4-hexadienoate; 4-Amino-2-nitrotoluene

## Related pathways
- Valine, leucine and isoleucine degradation; Toluene degradation
